Gut microbiome atlas model msp_0628: Sulfur metabolism
Organism: Muribaculaceae bacterium sp1 (metagenomic species pangenome msp_0628)
5 reactions.
The model file names no subsystems; reactions are grouped by the subsystem or pathway that their identifiers have in BiGG, VMH, KEGG or MetaCyc, so a group may be only a fragment of its pathway.

- H2O + 3-phosphoadenylylsulfate => Phosphate + H+ + APS in the cytosol. 3'-Phospho-5'-adenylyl sulfate 3'(2')-phosphohydrolase (EC 3.1.3.7), no gene assigned.
- H2O + O2 + S => H+ + Sulfite in the cytosol. Sulfur:oxygen oxidoreductase (EC 1.13.11.18), no gene assigned.
- H2O + O2 + Sulfite => H2O2 + Sulfate + H+ in the cytosol. Sulfite:oxygen oxidoreductase (EC 1.8.3.1), no gene assigned.
- 2 H+ + 2 H2S2O3 + Decylubiquinone <=> Tetrathionate + Decylubiquinol in the cytosol. thiosulfate:6-decylubiquinone oxidoreductase (EC 1.8.5.2), no gene assigned.
- O2 + FMNH2 + Alkanesulfonate => H2O + FMN + Sulfite + RCHO in the cytosol. alkanesulfonate, reduced-FMN:oxygen oxidoreductase (EC 1.14.14.5), no gene assigned.